Tryptophan metabolism - Paenibacillus pabuli
KEGG pathway ppab00380
Organism: Paenibacillus pabuli (Prokaryotes > Bacteria > Bacilli > Paenibacillus)
Derived from the reference map by orthology, which does not show that the pathway is active here.
Class: Metabolism > Amino acid metabolism

Reactions
  Anthranilate => 3-Hydroxyanthranilate. Anthranilate + FADH2 + Oxygen <=> 3-Hydroxyanthranilate + FAD + H2O (R09517, EC 1.14.14.8). Catalysed by anthranilate 3-monooxygenase (FAD) / 4-hydroxyphenylacetate 3-monooxygenase: KET34_14640; FAD reductase [NAD(P)H]: KET34_16295.
  3-Hydroxyanthranilate => Cinnavalininate. 2 3-Hydroxyanthranilate + 4 Oxygen <=> Cinnavalininate + 2 Superoxide + 2 Hydrogen peroxide + 2 H+ (R02670, EC 1.11.1.6). Catalysed by catalase: KET34_23215, KET34_31945, KET34_18470.
  Indole-3-acetaldehyde => Indole-3-acetate. Indole-3-acetaldehyde + NAD+ + H2O <=> Indole-3-acetate + NADH + H+ (R02678, EC 1.2.1.3). Catalysed by aldehyde dehydrogenase (NAD+): KET34_17215.
  (Indol-3-yl)acetamide => Indole-3-acetate. (Indol-3-yl)acetamide + H2O <=> Indole-3-acetate + Ammonia (R03096, EC 3.5.1.4). Catalysed by amidase: KET34_03855, KET34_13590, KET34_16705, KET34_17960.
  2-Oxoadipate => Glutaryl-CoA. 2-Oxoadipate + CoA + NAD+ <=> Glutaryl-CoA + CO2 + NADH + H+ (R01933, EC 1.2.1.-). Catalysed by dihydrolipoyl dehydrogenase: lpdA (KET34_22770), lpdA (KET34_04310), lpdA (KET34_20905); 2-oxoglutarate dehydrogenase E2 component (dihydrolipoamide succinyltransferase): odhB (KET34_09335).
  Acetoacetyl-CoA => Acetyl-CoA. 2 Acetyl-CoA <=> CoA + Acetoacetyl-CoA (R00238, EC 2.3.1.9). Catalysed by acetyl-CoA C-acetyltransferase: KET34_29750.
  5-Hydroxyindoleacetaldehyde => 5-Hydroxyindoleacetate. 5-Hydroxyindoleacetaldehyde + NAD+ + H2O <=> 5-Hydroxyindoleacetate + H+ + NADH (R04903, EC 1.2.1.3). Catalysed by aldehyde dehydrogenase (NAD+): KET34_17215.
  Melatonin => 6-Hydroxymelatonin. Melatonin + [Reduced NADPH---hemoprotein reductase] + Oxygen <=> 6-Hydroxymelatonin + [Oxidized NADPH---hemoprotein reductase] + H2O (R03629, EC 1.14.14.1). Catalysed by cytochrome P450 / NADPH-cytochrome P450 reductase: KET34_13940.
